Sulfur metabolism in unclassified Prevotellaceae (metagenomic species pangenome msp_0667)
Subsystem of Gut microbiome atlas model msp_0667, a genome-scale metabolic model of unclassified Prevotellaceae (metagenomic species pangenome msp_0667). It holds 4 reactions.
The model file names no subsystems; reactions are grouped by the subsystem or pathway that their identifiers have in BiGG, VMH, KEGG or MetaCyc, so a group may be only a fragment of its pathway.

1. 3'-Phospho-5'-adenylyl sulfate 3'(2')-phosphohydrolase, EC 3.1.3.7
   H2O + 3-phosphoadenylylsulfate → Phosphate + H+ + APS  (cytosol)

2. AMP,sulfite:(FAD) oxidoreductase, EC 1.8.99.2
   APS + FADH2 → FAD + AMP + Sulfite  (cytosol)

3. hydrogen-sulfide:NADP+ oxidoreductase, EC 1.8.1.2, 1.8.2.2
   3 NADPH + 4 H+ + Sulfite → 3 H2O + 3 NADP + H2S  (cytosol)

4. Sulfur:oxygen oxidoreductase, EC 1.13.11.18
   H2O + O2 + S → H+ + Sulfite  (cytosol)